# Protein biosynthesis > organelle machinery > mitochondrial ribosome > large ribosomal subunit proteome > component mtRPL2-N-terminal

Organism: Olea europaea
Source: MapMan bin assignment (PLAZA 5.0)

Genes assigned to this bin (1):
- Oeu039080.1

Identifier: 17.7.1.1.2
Parent bin: Protein biosynthesis > organelle machinery > mitochondrial ribosome > large ribosomal subunit proteome
